Organism: Solanum lycopersicum
Source: PlantRegMap
Method: promoter motif matches that lie in conserved elements or pass the FunTFBS conservation filter

Targets with a functional binding site (FunTFBS) (41):
ARF2B, C5-SD, Dem2, Dof22, krp4, SINA4, Solyc00g011560.1, Solyc01g007190.2, Solyc02g067250.1, Solyc03g006940.1, Solyc03g037490.1, Solyc03g044910.1, Solyc03g111710.2, Solyc03g115110.2, Solyc03g115940.2, Solyc04g026220.2, Solyc04g080430.2, Solyc05g021350.1, Solyc05g056460.2, Solyc06g005290.2, Solyc06g071850.2, Solyc06g076890.1, Solyc06g076900.2, Solyc07g054560.1, Solyc08g014170.1,
Solyc09g057710.2, Solyc09g065160.2, Solyc09g089650.1, Solyc10g005280.1, Solyc10g055750.1, Solyc10g083730.1, Solyc11g008820.1, Solyc11g008850.1, Solyc11g017190.1, Solyc11g065220.1, Solyc12g008360.1, Solyc12g008970.1, Solyc12g049330.1, Solyc12g096210.1, Solyc12g098400.1, SWI3D

Targets with a motif in a conserved element (279):
ABCA5, ABCB25, ACI13, AMT1-1, CCR1, ERF36, fw2.2, GAD2, GID1ac, GID2, HAM, IMPCHase, L23, Ls, ODC, orf206, Solyc00g009090.2, Solyc00g009780.1, Solyc00g009800.1, Solyc00g011140.1, Solyc00g011160.1, Solyc00g011170.1, Solyc00g020000.1, Solyc00g126010.1, Solyc00g179240.1,
Solyc00g303630.1, Solyc01g006160.2, Solyc01g006720.2, Solyc01g006820.2, Solyc01g007700.2, Solyc01g007720.2, Solyc01g008270.2, Solyc01g011020.1, Solyc01g020460.1, Solyc01g058420.1, Solyc01g065600.1, Solyc01g080470.2, Solyc01g087890.2, Solyc01g087930.1, Solyc01g088650.2, Solyc01g090680.2, Solyc01g090870.1, Solyc01g094800.2, Solyc01g095130.2, Solyc01g095510.2, Solyc01g095990.2, Solyc01g096110.2, Solyc01g096830.2, Solyc01g096870.2, Solyc01g097450.2,
Solyc01g097460.2, Solyc01g098930.2, Solyc01g099840.2, Solyc01g100340.2, Solyc01g103160.2, Solyc01g104490.2, Solyc01g104560.2, Solyc01g107460.2, Solyc01g107870.2, Solyc01g108030.2, Solyc01g108420.2, Solyc02g014190.2, Solyc02g036480.1, Solyc02g038690.1, Solyc02g043950.1, Solyc02g061750.1, Solyc02g069790.2, Solyc02g071930.1, Solyc02g076810.2, Solyc02g078230.1, Solyc02g080940.2, Solyc02g081530.1, Solyc02g083200.2, Solyc02g083410.2, Solyc02g085030.2,
Solyc02g085840.2, Solyc02g086440.2, Solyc02g089070.2, Solyc02g093110.2, Solyc02g094210.1, Solyc03g007590.2, Solyc03g013220.1, Solyc03g026260.2, Solyc03g044430.2, Solyc03g063800.1, Solyc03g093860.1, Solyc03g095380.1, Solyc03g096770.1, Solyc03g111020.2, Solyc03g111210.2, Solyc03g111680.2, Solyc03g111830.2, Solyc03g113630.2, Solyc03g116490.1, Solyc03g116780.2, Solyc03g116990.1, Solyc03g117850.2, Solyc03g118020.2, Solyc03g118800.2, Solyc03g119070.2,
Solyc03g119270.1, Solyc03g119570.1, Solyc03g122030.1, Solyc03g122040.2, Solyc04g010120.2, Solyc04g017710.2, Solyc04g039620.2, Solyc04g050380.1, Solyc04g056510.1, Solyc04g058180.2, Solyc04g072930.1, Solyc04g076290.2, Solyc04g076480.2, Solyc04g077130.1, Solyc04g077940.2, Solyc04g077950.2, Solyc04g078640.1, Solyc04g079570.1, Solyc04g082600.2, Solyc05g006580.2, Solyc05g006640.2, Solyc05g007590.2, Solyc05g007600.1, Solyc05g008450.2, Solyc05g012130.2,
Solyc05g025570.1, Solyc05g040090.1, Solyc05g047390.1, Solyc05g052050.1, Solyc05g055280.1, Solyc06g008350.2, Solyc06g009670.2, Solyc06g010060.1, Solyc06g050250.1, Solyc06g053310.2, Solyc06g053420.2, Solyc06g060390.2, Solyc06g060470.1, Solyc06g063390.2, Solyc06g065180.2, Solyc06g065880.1, Solyc06g072060.1, Solyc06g072830.2, Solyc06g075800.1, Solyc06g076830.1, Solyc06g082220.2, Solyc06g083810.2, Solyc06g084510.2, Solyc07g015970.1, Solyc07g021120.1,
Solyc07g043550.2, Solyc07g049450.2, Solyc07g055310.1, Solyc07g062750.2, Solyc07g062780.2, Solyc07g063180.2, Solyc07g063470.1, Solyc07g064820.1, Solyc07g065470.2, Solyc08g007370.2, Solyc08g008440.1, Solyc08g042030.1, Solyc08g061240.1, Solyc08g062580.1, Solyc08g065210.1, Solyc08g065370.1, Solyc08g066900.1, Solyc08g067420.2, Solyc08g067430.2, Solyc08g068360.1, Solyc08g074510.1, Solyc08g076100.2, Solyc08g076730.2, Solyc08g078220.2, Solyc08g078990.1,
Solyc08g079530.2, Solyc08g079550.1, Solyc08g079590.1, Solyc08g082590.2, Solyc09g006000.2, Solyc09g007200.2, Solyc09g009600.1, Solyc09g010140.1, Solyc09g010370.2, Solyc09g010500.2, Solyc09g010690.2, Solyc09g011170.2, Solyc09g011220.2, Solyc09g056370.1, Solyc09g065540.2, Solyc09g075030.2, Solyc09g075560.1, Solyc09g075780.1, Solyc09g075990.2, Solyc09g090340.1, Solyc09g090380.1, Solyc09g092070.2, Solyc09g092360.2, Solyc10g005610.1, Solyc10g005660.2,
Solyc10g005960.1, Solyc10g008950.2, Solyc10g018520.1, Solyc10g018560.1, Solyc10g044740.1, Solyc10g045400.1, Solyc10g045550.1, Solyc10g053910.1, Solyc10g054560.1, Solyc10g054570.1, Solyc10g074740.1, Solyc10g079890.1, Solyc10g080360.1, Solyc10g081040.1, Solyc10g081250.1, Solyc10g081960.1, Solyc10g083260.1, Solyc10g084550.1, Solyc10g085410.1, Solyc10g085590.1, Solyc11g005130.1, Solyc11g005950.1, Solyc11g006400.1, Solyc11g006560.1, Solyc11g006920.1,
Solyc11g007000.1, Solyc11g007320.1, Solyc11g007640.1, Solyc11g007670.1, Solyc11g007720.1, Solyc11g008290.1, Solyc11g008380.1, Solyc11g008780.1, Solyc11g008980.1, Solyc11g010240.1, Solyc11g011470.1, Solyc11g020710.1, Solyc11g027650.1, Solyc11g027670.1, Solyc11g038340.1, Solyc11g045430.1, Solyc11g051190.1, Solyc11g051230.1, Solyc11g056250.1, Solyc11g056300.1, Solyc11g056470.1, Solyc11g063520.1, Solyc11g063630.1, Solyc11g066110.1, Solyc11g066850.1,
Solyc11g068640.1, Solyc11g068900.1, Solyc11g069940.1, Solyc11g071660.1, Solyc11g071930.1, Solyc11g071950.1, Solyc11g072410.1, Solyc11g073190.1, Solyc12g005810.1, Solyc12g009880.1, Solyc12g010180.1, Solyc12g013650.1, Solyc12g013810.1, Solyc12g037970.1, Solyc12g044740.1, Solyc12g056340.1, Solyc12g062480.1, Solyc12g087830.1, Solyc12g088920.1, Solyc12g094490.1, Solyc12g094510.1, Solyc12g094520.1, Solyc12g096510.1, Solyc12g098520.1, Solyc12g098630.1,
Solyc12g099380.1, Solyc12g099810.1, TKR, WRKYIId-4

Regulon: Solyc07g045030.2 targets
